Organism: Streptomyces gilvosporeus. Proteins placed by automatic annotation (unreviewed entries).

Sub-pathway: L-histidine from 5-phospho-alpha-D-ribose 1-diphosphate
Step 1 of 9: ATP phosphoribosyltransferase (EC 2.4.2.17). Genes: hisG (B1H19_09195, A0A1V0TN39)
  1-(5-phospho-beta-D-ribosyl)-ATP + diphosphate = 5-phospho-alpha-D-ribose 1-diphosphate + ATP [RHEA:18473]
Step 2 of 9: phosphoribosyl-ATP diphosphatase (EC 3.6.1.31). Genes: hisE (B1H19_09200, A0A1V0TNV4)
  1-(5-phospho-beta-D-ribosyl)-ATP + H2O = 1-(5-phospho-beta-D-ribosyl)-5'-AMP + diphosphate + H(+) [RHEA:22828]
Step 3 of 9: phosphoribosyl-AMP cyclohydrolase (EC 3.5.4.19); phosphoribosyl-ATP diphosphatase (EC 3.6.1.31). Genes: hisI (B1H19_12110, A0A1V0TPI9)
  1-(5-phospho-beta-D-ribosyl)-5'-AMP + H2O = 1-(5-phospho-beta-D-ribosyl)-5-[(5-phospho-beta-D-ribosylamino)methylideneamino]imidazole-4-carboxamide [RHEA:20049]
  1-(5-phospho-beta-D-ribosyl)-ATP + H2O = 1-(5-phospho-beta-D-ribosyl)-5'-AMP + diphosphate + H(+) [RHEA:22828]
Step 4 of 9: 1-(5-phosphoribosyl)-5-[(5-phosphoribosylamino)methylideneamino]imidazole-4-carboxamide isomerase (EC 5.3.1.16); phosphoribosylanthranilate isomerase (EC 5.3.1.24). Genes: priA (B1H19_12165, A0A1V0U2K5)
  1-(5-phospho-beta-D-ribosyl)-5-[(5-phospho-beta-D-ribosylamino)methylideneamino]imidazole-4-carboxamide = 5-[(5-phospho-1-deoxy-D-ribulos-1-ylimino)methylamino]-1-(5-phospho-beta-D-ribosyl)imidazole-4-carboxamide [RHEA:15469]
  N-(5-phospho-beta-D-ribosyl)anthranilate = 1-(2-carboxyphenylamino)-1-deoxy-D-ribulose 5-phosphate [RHEA:21540]
Step 5 of 9: imidazole glycerol-phosphate synthase (EC 4.3.2.10). Genes: hisF (B1H19_12155, A0A1V0TPL1)
  5-[(5-phospho-1-deoxy-D-ribulos-1-ylimino)methylamino]-1-(5-phospho-beta-D-ribosyl)imidazole-4-carboxamide + L-glutamine = D-erythro-1-(imidazol-4-yl)glycerol 3-phosphate + 5-amino-1-(5-phospho-beta-D-ribosyl)imidazole-4-carboxamide + L-glutamate + H(+) [RHEA:24793]
Step 5 of 9: imidazole glycerol-phosphate synthase (EC 4.3.2.10); glutaminase (EC 3.5.1.2). Genes: hisH (B1H19_12170, A0A1V0TPN0)
  5-[(5-phospho-1-deoxy-D-ribulos-1-ylimino)methylamino]-1-(5-phospho-beta-D-ribosyl)imidazole-4-carboxamide + L-glutamine = D-erythro-1-(imidazol-4-yl)glycerol 3-phosphate + 5-amino-1-(5-phospho-beta-D-ribosyl)imidazole-4-carboxamide + L-glutamate + H(+) [RHEA:24793]
  L-glutamine + H2O = L-glutamate + NH4(+) [RHEA:15889]
Step 6 of 9: imidazoleglycerol-phosphate dehydratase (EC 4.2.1.19). Genes: hisB (B1H19_12175, A0A1V0TPJ8)
  D-erythro-1-(imidazol-4-yl)glycerol 3-phosphate = 3-(imidazol-4-yl)-2-oxopropyl phosphate + H2O [RHEA:11040]
Step 7 of 9: histidinol-phosphate transaminase (EC 2.6.1.9). Genes: hisC (B1H19_12180, A0A1V0TPL0)
  L-histidinol phosphate + 2-oxoglutarate = 3-(imidazol-4-yl)-2-oxopropyl phosphate + L-glutamate [RHEA:23744]
Step 8 of 9: histidinol-phosphatase (EC 3.1.3.15). Genes: B1H19_26925 (A0A1V0TWW4)
  L-histidinol phosphate + H2O = L-histidinol + phosphate [RHEA:14465]
Step 9 of 9: histidinol dehydrogenase (EC 1.1.1.23). Genes: hisD (B1H19_12185, A0A1V0TPK5)
  L-histidinol + 2 NAD(+) + H2O = L-histidine + 2 NADH + 3 H(+) [RHEA:20641]

Pathway: L-histidine biosynthesis (amino-acid biosynthesis) in Streptomyces gilvosporeus.
